PWY-8279 in Chordaria linearis
Subsystem of phaeogem Chordaria linearis, a genome-scale metabolic model of Chordaria linearis. It holds 28 reactions and 36 genes.

1. acetoacetyl-[acyl-carrier protein] reductase
   an acetoacetyl-[acp] + NADPH + H+ => a (3R)-3-hydroxybutanoyl-[acp] + NADP+  (cytosol)
   Genes: (C_linearis_contig28_7260_1) or (C_linearis_contig75_15067_1) or (C_linearis_contig27_6790_1) or (C_linearis_contig51_11884_1) or (C_linearis_contig6_13133_1) or (C_linearis_contig51_11906_1) or (C_linearis_contig29_7376_1) or (C_linearis_contig51_11906_1 and C_linearis_contig8_15688_1) or (C_linearis_contig45_10961_1) or (C_linearis_contig5_11580_1)

2. (3R)-3-hydroxybutanoyl-[acyl-carrier-protein] hydratase
   a (3R)-3-hydroxybutanoyl-[acp] => H2O + a (2E)-but-2-enoyl-[acp]  (cytosol)
   Genes: C_linearis_contig114_1592_1

3. crotonyl-[acyl-carrier protein] reductase (NADP)
   a (2E)-but-2-enoyl-[acp] + NADPH + H+ => a butanoyl-[acp] + NADP+  (cytosol)
   Genes: (C_linearis_contig25_6332_1) or (C_linearis_contig10_651_1)

4. 3-oxo-hexanoyl-[acyl-carrier protein] synthase
   a butanoyl-[acp] + a malonyl-[acp] + H+ => a 3-oxohexanoyl-[acp] + CO2 + a soluble [acyl-carrier protein]  (cytosol)
   Genes: (C_linearis_contig25_6445_1) or (C_linearis_contig3_7564_1) or (C_linearis_contig25_6485_1) or (C_linearis_contig29_7309_1) or (C_linearis_contig20_5153_1 and C_linearis_contig45_10891_1 and C_linearis_contig45_10890_1) or (C_linearis_contig3_7565_1) or (C_linearis_contig7_14564_1) or (C_linearis_contig2_4990_1) or (C_linearis_contig20_5153_1 and C_linearis_contig45_10891_1) or (C_linearis_contig3_7564_1 and C_linearis_contig25_6445_1)

5. 3-hydroxyhexanoyl-[acyl-carrier protein] reductase
   NADPH + a 3-oxohexanoyl-[acp] + H+ => a (3R)-3-hydroxyhexanoyl-[acp] + NADP+  (cytosol)
   Genes: (C_linearis_contig75_15067_1) or (C_linearis_contig6_13133_1) or (C_linearis_contig28_7260_1) or (C_linearis_contig51_11906_1) or (C_linearis_contig27_6790_1) or (C_linearis_contig51_11884_1) or (C_linearis_contig29_7376_1) or (C_linearis_contig51_11906_1 and C_linearis_contig8_15688_1) or (C_linearis_contig45_10961_1) or (C_linearis_contig5_11580_1)

6. (3R)-3-Hydroxybutanoyl-[acyl-carrier-protein] hydro-lyase
   a (3R)-3-hydroxyhexanoyl-[acp] => a (2E)-hex-2-enoyl-[acp] + H2O  (cytosol)
   Genes: C_linearis_contig114_1592_1

7. trans hex-2-enoyl-[acp] reductase
   a (2E)-hex-2-enoyl-[acp] + H+ + NADPH => NADP+ + a hexanoyl-[acp]  (cytosol)
   Genes: (C_linearis_contig25_6332_1) or (C_linearis_contig10_651_1)

8. 3-oxo-octanoyl-[acyl-carrier protein] synthase
   a hexanoyl-[acp] + a malonyl-[acp] + H+ => a 3-oxooctanoyl-[acp] + CO2 + a soluble [acyl-carrier protein]  (cytosol)
   Genes: (C_linearis_contig3_7564_1) or (C_linearis_contig25_6445_1) or (C_linearis_contig25_6485_1) or (C_linearis_contig29_7309_1) or (C_linearis_contig20_5153_1 and C_linearis_contig45_10891_1 and C_linearis_contig45_10890_1) or (C_linearis_contig3_7565_1) or (C_linearis_contig7_14564_1) or (C_linearis_contig2_4990_1) or (C_linearis_contig20_5153_1 and C_linearis_contig45_10891_1) or (C_linearis_contig3_7564_1 and C_linearis_contig25_6445_1)

9. 3-oxo-octanoyl-[acyl-carrier protein] reductase
   a 3-oxooctanoyl-[acp] + NADPH + H+ => a (3R)-3-hydroxyoctanoyl-[acp] + NADP+  (cytosol)
   Genes: (C_linearis_contig27_6790_1) or (C_linearis_contig28_7260_1) or (C_linearis_contig75_15067_1) or (C_linearis_contig51_11884_1) or (C_linearis_contig51_11906_1) or (C_linearis_contig6_13133_1) or (C_linearis_contig29_7376_1) or (C_linearis_contig51_11906_1 and C_linearis_contig8_15688_1) or (C_linearis_contig45_10961_1) or (C_linearis_contig5_11580_1)

10. (3R)-3-hydroxyoctanoyl-[acyl-carrier protein] hydro-lyase (oct-2-enoyl-[acyl-carrier protein]-forming)
   a (3R)-3-hydroxyoctanoyl-[acp] => a (2E)-oct-2-enoyl-[acp] + H2O  (cytosol)
   Genes: C_linearis_contig114_1592_1

11. trans oct-2-enoyl-[acyl-carrier protein] reductase
   a (2E)-oct-2-enoyl-[acp] + NADPH + H+ => an octanoyl-[acp] + NADP+  (cytosol)
   Genes: (C_linearis_contig25_6332_1) or (C_linearis_contig10_651_1)

12. 3-oxo-decanoyl-[acyl-carrier protein] synthase
   an octanoyl-[acp] + a malonyl-[acp] + H+ => a 3-oxodecanoyl-[acp] + CO2 + a soluble [acyl-carrier protein]  (cytosol)
   Genes: (C_linearis_contig3_7564_1) or (C_linearis_contig25_6445_1) or (C_linearis_contig25_6485_1) or (C_linearis_contig3_7564_1 and C_linearis_contig25_6445_1)

13. 3-oxo-decanoyl-[acyl-carrier protein] reductase
   a 3-oxodecanoyl-[acp] + NADPH + H+ => a (3R)-3-hydroxydecanoyl-[acp] + NADP+  (cytosol)
   Genes: (C_linearis_contig75_15067_1) or (C_linearis_contig28_7260_1) or (C_linearis_contig27_6790_1) or (C_linearis_contig51_11906_1) or (C_linearis_contig51_11884_1) or (C_linearis_contig6_13133_1) or (C_linearis_contig29_7376_1) or (C_linearis_contig51_11906_1 and C_linearis_contig8_15688_1) or (C_linearis_contig45_10961_1) or (C_linearis_contig5_11580_1)

14. (3R)-3-hydroxydecanoyl-[acyl-carrier protein] hydro-lyase
   a (3R)-3-hydroxydecanoyl-[acp] => a (2E)-dec-2-enoyl-[acp] + H2O  (cytosol)
   Genes: C_linearis_contig114_1592_1

15. trans-Δ2-decenoyl-[acp]reductase
   a (2E)-dec-2-enoyl-[acp] + NADPH + H+ => a decanoyl-[acp] + NADP+  (cytosol)
   Genes: (C_linearis_contig25_6332_1) or (C_linearis_contig10_651_1)

16. 3-oxo-dodecanoyl-[acyl-carrier protein] synthase
   a decanoyl-[acp] + a malonyl-[acp] + H+ => a 3-oxododecanoyl-[acp] + CO2 + a soluble [acyl-carrier protein]  (cytosol)
   Genes: (C_linearis_contig3_7564_1) or (C_linearis_contig25_6445_1) or (C_linearis_contig25_6485_1) or (C_linearis_contig3_7564_1 and C_linearis_contig25_6445_1)

17. 3-oxo-dodecanoyl-[acyl-carrier protein] reductase
   a 3-oxododecanoyl-[acp] + NADPH + H+ => a (3R)-3-hydroxydodecanoyl-[acp] + NADP+  (cytosol)
   Genes: (C_linearis_contig28_7260_1) or (C_linearis_contig75_15067_1) or (C_linearis_contig27_6790_1) or (C_linearis_contig51_11884_1) or (C_linearis_contig6_13133_1) or (C_linearis_contig51_11906_1) or (C_linearis_contig29_7376_1) or (C_linearis_contig51_11906_1 and C_linearis_contig8_15688_1) or (C_linearis_contig45_10961_1) or (C_linearis_contig5_11580_1)

18. (3R)-3-Hydroxybutanoyl-[acyl-carrier-protein] hydro-lyase
   a (3R)-3-hydroxydodecanoyl-[acp] => a (2E)-dodec-2-enoyl-[acp] + H2O  (cytosol)
   Genes: C_linearis_contig114_1592_1

19. trans dodec-2-enoyl-[acyl-carrier protein] reductase
   a (2E)-dodec-2-enoyl-[acp] + NADPH + H+ => a dodecanoyl-[acp] + NADP+  (cytosol)
   Genes: (C_linearis_contig25_6332_1) or (C_linearis_contig10_651_1)

20. dodecanoyl-[acyl-carrier-protein]:malonyl-[acyl-carrier-protein]
   a dodecanoyl-[acp] + a malonyl-[acp] + H+ => a 3-oxotetradecanoyl-[acp] + CO2 + a soluble [acyl-carrier protein]  (cytosol)
   Genes: (C_linearis_contig25_6445_1) or (C_linearis_contig3_7564_1) or (C_linearis_contig25_6485_1) or (C_linearis_contig3_7564_1 and C_linearis_contig25_6445_1)

21. 3-oxo-meristoyl-[acyl-carrier protein] reductase
   a 3-oxotetradecanoyl-[acp] + NADPH + H+ => a (3R)-3-hydroxytetradecanoyl-[acp] + NADP+  (cytosol)
   Genes: (C_linearis_contig75_15067_1) or (C_linearis_contig6_13133_1) or (C_linearis_contig28_7260_1) or (C_linearis_contig51_11906_1) or (C_linearis_contig27_6790_1) or (C_linearis_contig51_11884_1) or (C_linearis_contig29_7376_1) or (C_linearis_contig51_11906_1 and C_linearis_contig8_15688_1) or (C_linearis_contig45_10961_1) or (C_linearis_contig5_11580_1)

22. (3R)-3-Hydroxypalmitoyl-[acyl-carrier-protein] hydro-lyase
   a (3R)-3-hydroxytetradecanoyl-[acp] => a (2E)-tetradec-2-enoyl-[acp] + H2O  (cytosol)
   Genes: C_linearis_contig114_1592_1

23. trans tetradec-2-enoyl-[acyl-carrier-protein] reductase
   a (2E)-tetradec-2-enoyl-[acp] + NADPH + H+ => a myristoyl-[acp] + NADP+  (cytosol)
   Genes: (C_linearis_contig25_6332_1) or (C_linearis_contig10_651_1)

24. 3-oxo-palmitoyl-[acyl-carrier protein] synthase
   a myristoyl-[acp] + a malonyl-[acp] + H+ => a 3-oxohexadecanoyl-[acp] + CO2 + a soluble [acyl-carrier protein]  (cytosol)
   Genes: (C_linearis_contig25_6445_1) or (C_linearis_contig3_7564_1) or (C_linearis_contig25_6485_1) or (C_linearis_contig3_7564_1 and C_linearis_contig25_6445_1)

25. 3-oxo-palmitoyl-[acyl-carrier protein] reductase
   a 3-oxohexadecanoyl-[acp] + NADPH + H+ => a (3R)-3-hydroxyhexadecanoyl-[acp] + NADP+  (cytosol)
   Genes: (C_linearis_contig51_11906_1 and C_linearis_contig8_15688_1) or (C_linearis_contig75_15067_1) or (C_linearis_contig27_6790_1) or (C_linearis_contig28_7260_1) or (C_linearis_contig51_11906_1) or (C_linearis_contig51_11884_1) or (C_linearis_contig6_13133_1)

26. (3R)-3-hydroxypalmitoyl-[acyl-carrier protein] hydro-lyase (hexadec-2-enoyl-[acyl-carrier protein]-forming)
   a (3R)-3-hydroxyhexadecanoyl-[acp] => H2O + a (2E)-hexadec-2-enoyl-[acp]  (cytosol)
   Genes: C_linearis_contig114_1592_1

27. myristoyl-[acyl-carrier-protein] hydrolase
   a palmitoyl-[acp] + H2O => palmitate + a soluble [acyl-carrier protein] + H+  (cytosol)
   Genes: (C_linearis_contig64_13760_1 and C_linearis_contig64_13762_1) or (C_linearis_contig27_6870_1) or (C_linearis_contig89_16416_1) or (C_linearis_contig27_6870_1 and C_linearis_contig89_16416_1)

28. Palmitate:CoA ligase (AMP-forming)
   palmitate + CoA + ATP => palmitoyl-CoA + diphosphate + AMP  (cytosol)
   Genes: (C_linearis_contig7_14428_1) or (C_linearis_contig23_5874_1) or (C_linearis_contig5_11584_1) or (C_linearis_contig29_7485_1) or (C_linearis_contig76_15221_1) or (C_linearis_contig57_12652_1) or (C_linearis_contig38_9552_1) or (C_linearis_contig44_10836_1) or (C_linearis_contig31_8327_1)